Organism: Mus musculus (translated from human by orthology)
Evidence: text mining, prediction, high-throughput screens or automatic expansion of pathway diagrams; not curated as such by hand

Text-mined or predicted regulation:
- Prkacb (cAMP-dependent protein kinase catalytic subunit beta) acts on [this gene product] [NetworKIN; PMID 17570479]
- Bmal2 (Basic helix-loop-helix ARNT-like protein 2) induces transcription of [this gene product] [ExTRI; PMID 19168071, 19605937]
- Nfil3 (Nuclear factor interleukin-3-regulated protein) induces transcription of [this gene product] [ExTRI; PMID 17274955, 23496259]
- Atf4 (Cyclic AMP-dependent transcription factor ATF-4) induces transcription of [this gene product] [ExTRI; PMID 21768648]
- Cebpe (CCAAT/enhancer-binding protein epsilon) induces transcription of [this gene product] [GEREDB; PMID 15985538]
- Dbp (D site-binding protein) induces transcription of [this gene product] [ExTRI; PMID 23496259]
- Gmeb1 (Glucocorticoid modulatory element-binding protein 1) induces transcription of [this gene product] [ExTRI; PMID 22544055]
- Hlf (Transcription factor HLF) induces transcription of [this gene product] [ExTRI; PMID 23496259]
- Hr induces transcription of [this gene product] [ExTRI; PMID 22260161]
- Jarid2 (Protein Jumonji) induces transcription of [this gene product] [ExTRI; PMID 21960634]
- Kdm5a (Lysine-specific demethylase 5A) induces transcription of [this gene product] [ExTRI; PMID 21960634]
- Mbd2 (Methyl-CpG-binding domain protein 2) induces transcription of [this gene product] [ExTRI; PMID 21960634]
- Tef (Thyrotroph embryonic factor) induces transcription of [this gene product] [ExTRI; PMID 23496259]
- Tp53 (Cellular tumor antigen p53) induces transcription of [this gene product] [ExTRI, PAZAR, ReMap, DoRothEA confidence B; PMID 24051492]
- Transcription factors without a cited paper, each regulates transcription of [this gene product]: Arid2, Klf9, Rfx5 [ReMap, DoRothEA confidence D]; Ctcf, E2f4, Fos, Gata3, Stat1, Tfap2c [PAZAR, DoRothEA confidence D]; Ets1, Foxa1 [HOCOMOCO, PAZAR, DoRothEA confidence C]; Hnf4a [PAZAR, ReMap, DoRothEA confidence B]

Target: Per2
Identifier: A0A0R4J0U3